GABA shunt II

Organism: Beta vulgaris subsp. vulgaris
Source: SugarbeetCyc enzyme list, placed on PMN pathways by enzyme name (computationally predicted pathway/genome database)
The source copy stores no step order; order and directions below are inferred from shared metabolites.

Identifier: PWY-8346
Pathway class: 4-Aminobutanoate Degradation; L-glutamate Degradation
Sub-pathways: 4-aminobutanoate degradation I
Expected taxonomic range: Viridiplantae; Cyanobacteriota

Reaction steps:
1. L-glutamate + H+ => 4-aminobutanoate + CO2 (EC 4.1.1.15; GLUTDECARBOX-RXN)
   enzyme: glutamate decarboxylase A, encoded by BV8_188810_SZIC, BV9_214920_CYAF, BV1_023250_TMSM, BV6_131740_CPOD, BV6_131770_AHIQ, BV6_131780_UXZH
[4-aminobutanoate degradation I]
2. 4-aminobutanoate + 2-oxoglutarate => succinate semialdehyde + L-glutamate (EC 2.6.1.19; GABATRANSAM-RXN)
   enzyme: 4-aminobutyrate aminotransferase, encoded by BV6_132200_RGKP
3. succinate semialdehyde + H2O + NAD+ => succinate + NADH + 2 H+ (EC 1.2.1.24; SUCCINATE-SEMIALDEHYDE-DEHYDROGENASE-RXN)
   enzyme: succinate semialdehyde dehydrogenase (NAD+), encoded by BV2_047750_KTXE
4. 2 L-glutamate + 2 oxidized ferredoxin [iron-sulfur] cluster <=> 2-oxoglutarate + L-glutamine + 2 reduced ferredoxin [iron-sulfur] cluster + 2 H+ (EC 1.4.7.1; GLUTAMATE-SYNTHASE-FERREDOXIN-RXN)
   enzyme: glutamate dehydrogenase (ferredoxin), encoded by BV3_062860_FSGP

Genes (9): BV8_188810_SZIC, BV9_214920_CYAF, BV1_023250_TMSM, BV6_131740_CPOD, BV6_131770_AHIQ, BV6_131780_UXZH, BV6_132200_RGKP, BV2_047750_KTXE, BV3_062860_FSGP
